# Steroid degradation - Endozoicomonas sp. SCSIO W0465
KEGG pathway enw00984
Organism: Endozoicomonas sp. SCSIO W0465 (Prokaryotes > Bacteria > other Gammaproteobacteria > Endozoicomonas)
Derived from the reference map by orthology, which does not show that the pathway is active here.
Class: Metabolism > Xenobiotics biodegradation and metabolism

[Reactions]
Androstenedione => Androsta-1,4-diene-3,17-dione. Androstenedione + Acceptor <=> Androsta-1,4-diene-3,17-dione + Reduced acceptor (R09884, EC 1.3.99.4). Catalysed by 3-oxosteroid 1-dehydrogenase: MJO57_10980.
Androsta-1,4-diene-3,17-dione => 9alpha-Hydroxyandrosta-1,4-diene-3,17-dione. Androsta-1,4-diene-3,17-dione + 2 Reduced ferredoxin + 2 H+ + Oxygen <=> 9alpha-Hydroxyandrosta-1,4-diene-3,17-dione + 2 Oxidized ferredoxin + H2O (R09860, EC 1.14.15.30). Catalysed by 3-ketosteroid 9alpha-monooxygenase subunit A: MJO57_10955; 3-ketosteroid 9alpha-monooxygenase subunit B: MJO57_21295.
3-Hydroxy-9,10-secoandrosta-1,3,5(10)-triene-9,17-dione => 3,4-Dihydroxy-9,10-secoandrosta-1,3,5(10)-triene-9,17-dione. 3-Hydroxy-9,10-secoandrosta-1,3,5(10)-triene-9,17-dione + Reduced FMN + Oxygen <=> 3,4-Dihydroxy-9,10-secoandrosta-1,3,5(10)-triene-9,17-dione + FMN + H2O (R09819, EC 1.14.14.12). Catalysed by 3-hydroxy-9,10-secoandrosta-1,3,5(10)-triene-9,17-dione monooxygenase: MJO57_23305.
3,4-Dihydroxy-9,10-secoandrosta-1,3,5(10)-triene-9,17-dione => 3-Hydroxy-5,9,17-trioxo-4,5:9,10-disecoandrosta-1(10),2-dien-4-oate. 3,4-Dihydroxy-9,10-secoandrosta-1,3,5(10)-triene-9,17-dione + Oxygen <=> 3-Hydroxy-5,9,17-trioxo-4,5:9,10-disecoandrosta-1(10),2-dien-4-oate (R04597, EC 1.13.11.25). Catalysed by 3,4-dihydroxy-9,10-secoandrosta-1,3,5(10)-triene-9,17-dione 4,5-dioxygenase: MJO57_22800.
3-[(3aS,4S,7aS)-7a-Methyl-1,5-dioxo-octahydro-1H-inden-4-yl]propanoate => 3-[(3aS,4S,7aS)-7a-Methyl-1,5-dioxo-octahydro-1H-inden-4-yl]propanoyl-CoA. ATP + 3-[(3aS,4S,7aS)-7a-Methyl-1,5-dioxo-octahydro-1H-inden-4-yl]propanoate + CoA <=> AMP + Diphosphate + 3-[(3aS,4S,7aS)-7a-Methyl-1,5-dioxo-octahydro-1H-inden-4-yl]propanoyl-CoA (R10769, EC 6.2.1.41). Catalysed by HIP---CoA ligase: MJO57_21325.
3-[(3aS,4S,7aS)-7a-Methyl-1,5-dioxo-octahydro-1H-inden-4-yl]propanoyl-CoA <=> 3-[(3aS,4S,5R,7aS)-5-Hydroxy-7a-methyl-1-oxooctahydro-1H-inden-4-yl]propanoyl-CoA (R13475, EC 1.1.-.-). Catalysed by hydroxylacyl dehydrogenase: MJO57_21345.
3-[(3aS,4S,5R,7aS)-5-Hydroxy-7a-methyl-1-oxooctahydro-1H-inden-4-yl]propanoyl-CoA => (2E)-3-[(3aS,4S,5R,7aS)-5-Hydroxy-7a-methyl-1-oxooctahydro-1H-inden-4-yl]prop-2-enoyl-CoA. 3-[(3aS,4S,5R,7aS)-5-Hydroxy-7a-methyl-1-oxooctahydro-1H-inden-4-yl]propanoyl-CoA + Acceptor <=> (2E)-3-[(3aS,4S,5R,7aS)-5-Hydroxy-7a-methyl-1-oxooctahydro-1H-inden-4-yl]prop-2-enoyl-CoA + Reduced acceptor (R13476, EC 1.3.99.-). Catalysed by 5OH-HIP-CoA dehydrogenase: MJO57_21335.
(2E)-3-[(3aS,4S,5R,7aS)-5-Hydroxy-7a-methyl-1-oxooctahydro-1H-inden-4-yl]prop-2-enoyl-CoA => 3-[(3aS,4S,5R,7aS)-5-Hydroxy-7a-methyl-1-oxooctahydro-1H-inden-4-yl]-3-hydroxypropanoyl-CoA. (2E)-3-[(3aS,4S,5R,7aS)-5-Hydroxy-7a-methyl-1-oxooctahydro-1H-inden-4-yl]prop-2-enoyl-CoA + H2O <=> 3-[(3aS,4S,5R,7aS)-5-Hydroxy-7a-methyl-1-oxooctahydro-1H-inden-4-yl]-3-hydroxypropanoyl-CoA (R13477, EC 4.2.1.-). Catalysed by enoyl-CoA hydratase: MJO57_21350.
3-[(3aS,4S,5R,7aS)-5-Hydroxy-7a-methyl-1-oxooctahydro-1H-inden-4-yl]-3-hydroxypropanoyl-CoA <=> 3-[(3aS,4S,5R,7aS)-5-Hydroxy-7a-methyl-1-oxooctahydro-1H-inden-4-yl]-3-oxopropanoyl-CoA (R13478). Catalysed by 3-hydroxyl acyl-CoA dehydrogenase: MJO57_22755.
3-[(3aS,4S,5R,7aS)-5-Hydroxy-7a-methyl-1-oxooctahydro-1H-inden-4-yl]-3-oxopropanoyl-CoA => Acetyl-CoA + (3aS,4S,5R,7aS)-5-Hydroxy-7a-methyl-1-oxooctahydro-1H-indene-4-carboxyl-CoA. 3-[(3aS,4S,5R,7aS)-5-Hydroxy-7a-methyl-1-oxooctahydro-1H-inden-4-yl]-3-oxopropanoyl-CoA + CoA <=> (3aS,4S,5R,7aS)-5-Hydroxy-7a-methyl-1-oxooctahydro-1H-indene-4-carboxyl-CoA + Acetyl-CoA (R13479, EC 2.3.1.16). Catalysed by acetyl-CoA acyltransferase: fadA (MJO57_14700), MJO57_21355.
(3aS,4S,5R,7aS)-5-Hydroxy-7a-methyl-1-oxooctahydro-1H-indene-4-carboxyl-CoA <=> (7aS)-7a-Methyl-1,5-dioxo-2,3,5,6,7,7a-hexahydro-1H-indene-4-carboxyl-CoA (R13480). Catalysed by hydroxylacyl dehydrogenase: MJO57_21345.
(3R)-2-(2-carboxyethyl)-3-methyl-6-oxocyclohex-1-ene-1-carboxyl-CoA => 9-Carboxy-6-methyl-3,7-dioxononanoyl-CoA. (3R)-2-(2-carboxyethyl)-3-methyl-6-oxocyclohex-1-ene-1-carboxyl-CoA + H2O <=> 9-Carboxy-6-methyl-3,7-dioxononanoyl-CoA (R13482, EC 4.1.-.-). Catalysed by COCHEA-CoA hydrolase alpha subunit: MJO57_22795; COCHEA-CoA hydrolase beta subunit: MJO57_22790.
9-Carboxy-6-methyl-3,7-dioxononanoyl-CoA => Acetyl-CoA + 7-Carboxy-4-methyl-5-oxoheptanoyl-CoA. 9-Carboxy-6-methyl-3,7-dioxononanoyl-CoA + CoA <=> 7-Carboxy-4-methyl-5-oxoheptanoyl-CoA + Acetyl-CoA (R13483, EC 2.3.1.16). Catalysed by acetyl-CoA acyltransferase: fadA, MJO57_21355.
(2E)-7-Carboxy-4-methyl-5-oxohept-2-enoyl-CoA => 7-Carboxy-3-hydroxy-4-methyl-5-oxoheptanoyl-CoA. (2E)-7-Carboxy-4-methyl-5-oxohept-2-enoyl-CoA + H2O <=> 7-Carboxy-3-hydroxy-4-methyl-5-oxoheptanoyl-CoA (R13485, EC 4.2.1.-). Catalysed by enoyl-CoA hydratase: MJO57_22785.
4-Hydroxy-2-oxohexanoic acid => Pyruvate + Propanal. Propanal + Pyruvate <=> 4-Hydroxy-2-oxohexanoic acid (R05298, EC 4.1.3.43). Catalysed by 4-hydroxy-2-oxovalerate/4-hydroxy-2-oxohexanoate aldolase: dmpG (MJO57_21390).
Cholesterol => Cholest-4-en-3-one. Cholesterol + NAD+ <=> Cholest-4-en-3-one + NADH + H+ (R09920, EC 1.1.1.145, 5.3.3.1). Catalysed by 3beta-hydroxy-Delta5-steroid dehydrogenase / steroid Delta-isomerase: MJO57_19210.
5alpha-Androstane-3,17-dione => Androstenedione. 5alpha-Androstane-3,17-dione + Acceptor <=> Androstenedione + Reduced acceptor (R01834, EC 1.3.99.5). Catalysed by 3-oxo-5alpha-steroid 4-dehydrogenase: MJO57_21290.
3,24-Dioxocholest-4-en-26-oyl-CoA => Propanoyl-CoA + 3-Oxochol-4-en-24-oyl-CoA. 3,24-Dioxocholest-4-en-26-oyl-CoA + CoA <=> 3-Oxochol-4-en-24-oyl-CoA + Propanoyl-CoA (R13467, EC 2.3.1.16). Catalysed by acetyl-CoA acyltransferase: fadA, MJO57_21355.
3,22-Dioxochol-4-en-24-oyl-CoA => Acetyl-CoA + 3-Oxopregnene-20-carboxyl-CoA. 3,22-Dioxochol-4-en-24-oyl-CoA + CoA <=> 3-Oxopregnene-20-carboxyl-CoA + Acetyl-CoA (R13471, EC 2.3.1.16). Catalysed by acetyl-CoA acyltransferase: fadA, MJO57_21355.
